A KEGG organism pathway
Organism: Desulfosporosinus acidiphilus (Prokaryotes > Bacteria > Clostridia > Desulfosporosinus)
Projected from a reference pathway through KEGG orthologs, so not all of it need apply to this organism.

## Reaction sequence 1 (genes listed for only part of it)
(1) Decaprenol phosphate + UDP-N-acetyl-D-glucosamine => GlcNAc-pyrophosphoryldecaprenol. UDP-N-acetyl-D-glucosamine + Decaprenol phosphate <=> UMP + GlcNAc-pyrophosphoryldecaprenol (R12075, EC 2.7.8.35). Catalysed by UDP-GlcNAc:undecaprenyl-phosphate/decaprenyl-phosphate GlcNAc-1-phosphate transferase: Desaci_1762.
(2) GlcNAc-pyrophosphoryldecaprenol + dTDP-L-rhamnose => Rhamnosyl-N-acetyl-glucosaminyl-decaprenyl diphosphate. Reaction R12077. No gene is listed for this step.
(3) Rhamnosyl-N-acetyl-glucosaminyl-decaprenyl diphosphate + UDP-alpha-D-galactofuranose => Glycolipid 3. UDP-alpha-D-galactofuranose + Rhamnosyl-N-acetyl-glucosaminyl-decaprenyl diphosphate <=> UDP + Glycolipid 3 (R12078, EC 2.4.1.287). Catalysed by rhamnopyranosyl-N-acetylglucosaminyl-diphospho-decaprenol beta-1,3/1,4-galactofuranosyltransferase: Desaci_4278.
(4) Glycolipid 3 => Glycolipid 4. UDP-alpha-D-galactofuranose + Glycolipid 3 <=> UDP + Glycolipid 4 (R12079, EC 2.4.1.287). Catalysed by rhamnopyranosyl-N-acetylglucosaminyl-diphospho-decaprenol beta-1,3/1,4-galactofuranosyltransferase: Desaci_4278.
(5) Glycolipid 4 => Glycolipid 5. Reaction R12080. No gene is listed for this step.

The pathway described above: Arabinogalactan biosynthesis - Mycobacterium - Desulfosporosinus acidiphilus
KEGG pathway dai00572
Class: Metabolism > Glycan biosynthesis and metabolism
